Leucine biosynthesis

Organism: Picea abies
Source: Plant Reactome R-PAB-1119540; GO: L-leucine biosynthetic process (GO:0009098)

Inferred computationally, by protein orthology, from the curated rice pathway; names of forms and residue numbers follow that pathway's proteins.

Parent pathway: Amino acid biosynthesis

Steps, following the curated links (steps without a link are placed after those that make their inputs):

Reaction 1: 3-isopropylmalate dehydratase
Inputs: 2-isopropylmalate
Outputs: 3-isopropylmalate
Takes place in: cytosol
Catalyst: 3-isopropylmalate dehydratase, 3-isopropylmalate dehydratase activity (EC 4.2.1.33)
Where:
  2-isopropylmalate = (2S)-2-isopropylmalate(2-)
  3-isopropylmalate = (2R,3S)-3-isopropylmalate(2-)
  3-isopropylmalate dehydratase = any of MA_7469g0010, MA_9812298g0010
Leads to: step 2

Reaction 2: 3-isopropylmalate dehydrogenase
Inputs: 3-isopropylmalate + NAD+
Outputs: 2-isopropyl-3-oxosuccinate + NADH + H+
Takes place in: cytosol
Catalyst: 3-isopropylmalate dehydrogenase [mitochondrial matrix], 3-isopropylmalate dehydrogenase activity (EC 1.1.1.85)
Where:
  2-isopropyl-3-oxosuccinate = (2S)-2-isopropyl-3-oxosuccinate(2-)
  3-isopropylmalate dehydrogenase = any of Homologues of IDH (NAD) r2 (LOC_OS04G40310.1, Homologues of IDH (NAD) c (LOC_OS01G16900.1)
  Homologues of IDH (NAD) r2 (LOC_OS04G40310.1 = any of MA_381155g0010, MA_160270g0010
  Homologues of IDH (NAD) c (LOC_OS01G16900.1) = any of MA_185252g0010, MA_10176568g0010

Reaction 3: Branched-chain amino acid aminotransferase
Inputs: KIC + L-Glu
Outputs: L-Leu + 2OG
Takes place in: cytosol
Catalyst: Homologues of aminotransferase domain containing protein (LOC_OS04G47190.1), branched-chain-amino-acid:2-oxoglutarate transaminase activity (EC 2.6.1.42)
Where:
  KIC = 4-methyl-2-oxopentanoate
  L-Glu = L-glutamate(1-)
  L-Leu = L-leucine zwitterion
  2OG = 2-oxoglutarate(2-)
  Homologues of aminotransferase domain containing protein (LOC_OS04G47190.1) = any of MA_230072g0010, MA_10426761g0020, MA_10427119g0010, MA_8821565g0010

Participating genes (10): MA_10176568g0010, MA_10426761g0020, MA_10427119g0010, MA_160270g0010, MA_185252g0010, MA_230072g0010, MA_381155g0010, MA_7469g0010, MA_8821565g0010, MA_9812298g0010